# Human immunodeficiency virus 1 infection - Crocuta crocuta (spotted hyena)
KEGG pathway ccru05170
Organism: Crocuta crocuta (spotted hyena) (Eukaryotes > Animals > Mammals > Carnivora)
Genes are placed on KEGG's reference pathway by orthology. The organism may not use every step.
Only part of this genome's gene assignments is listed here.
Class: Human Diseases > Infectious disease: viral

Human immunodeficiency virus type 1 (HIV-1) , the causative agent of AIDS (acquired immunodeficiency syndrome), is a lentivirus belonging to the Retroviridae family. The primary cell surface receptor for HIV-1, the CD4 protein, and the co-receptor for HIV-1, either CCR5 or CXCR4, are found on macrophages and T lymphocytes. At the earliest step, sequential binding of virus envelope (Env) glycoprotein gp120 to CD4 and the co-receptor CCR5 or CXCR4 facilitates HIV-1 entry and has the potential to trigger critical signaling that may favor viral replication. At advanced stages of the disease, HIV-1 infection results in dramatic induction of T-cell (CD4+ T and CD8+ T cell) apoptosis both in infected and uninfected bystander T cells, a hallmark of HIV-1 pathogenesis. On the contrary, macrophages are resistant to the cytopathic effect of HIV-1 and produce virus for longer periods of time.

Interactions and regulation (reference wiring, genes placed by orthology)
* BTRC group (BTRC, FBXW11, SKP1, CUL1, RBX1, 144238406 [RBX1]) inhibits CD4 by ubiquitination.
* CXCR4 activates GNAI1/GNAI3/GNAI2, GNA11/144227671 [GNAQ] and GNB1 group (GNB1, GNB3, GNB5, GNG3, GNG4, GNG5, GNG7, GNG10, GNG11, GNGT2, 144240989 [GNG5]).
* CXCR4 indirectly activates TNF.
* GNAI1/GNAI3/GNAI2 activates PIK3CB group (PIK3CB, PIK3CD, PIK3CA, PIK3R3, PIK3R1, PIK3R2).
* PIK3CB group activates PTK2 and HRAS/KRAS/NRAS.
* PIK3CB group activates Phosphatidylinositol-3,4,5-trisphosphate.
* Phosphatidylinositol-3,4,5-trisphosphate activates AKT3/AKT2/AKT1.
* AKT3/AKT2/AKT1 inhibits BAD by phosphorylation.
* AKT3/AKT2/AKT1 indirectly activates MTOR and NFKB1/RELA.
* MTOR activates RPS6KB1/RPS6KB2 by phosphorylation.
* NFKB1/RELA indirectly activates FOS/JUN.
* PTK2 activates PTK2B.
* PTK2B binds PXN and CRKL/CRK.
* HRAS/KRAS/NRAS activates RAF1.
* RAF1 activates MAP2K1/MAP2K2 by phosphorylation.
* MAP2K1/MAP2K2 activates MAPK1/MAPK3 by phosphorylation.
* GNA11/144227671 [GNAQ] activates PLCG1/PLCG2.
* PLCG1/PLCG2 activates D-myo-Inositol 1,4,5-trisphosphate and Diacylglycerol.
* Diacylglycerol indirectly activates PRKCA/PRKCB/PRKCG.
* D-myo-Inositol 1,4,5-trisphosphate activates ITPR1/ITPR2.
* TNF activates TNFRSF1B.
* TNFRSF1B indirectly inhibits BCL2L1.
* GNB1 group activates RAC1/RAC2.
* RAC1/RAC2 activates PAK2/PAK3/PAK6.
* PAK2/PAK3/PAK6 activates LIMK1/LIMK2.
* LIMK1/LIMK2 activates CFL1/CFL2.
* 144242390 [CCR5] activates GNAI1/GNAI3/GNAI2, GNA11/144227671 [GNAQ] and GNB1 group.
* 144242390 [CCR5] indirectly activates TNF.
* Calcium cation activates CALML4 group (CALML4, CALM3, CALM2, CALM1, 144226929 [CALM], 144226930 [CALM], 144237282 [CALM]) and PRKCA/PRKCB/PRKCG.
* CALML4 group binds PPP3CA group (PPP3CA, PPP3CC, PPP3CB, PPP3R2, PPP3R1).
* PPP3CA group activates NFATC1 group (NFATC1, NFATC2, NFATC3, NFATC4) by dephosphorylation.
* 144237253 [TLR2] activates MYD88.
* MYD88 activates the complex of IRAK1 + IRAK4.
* The complex of IRAK1 + IRAK4 activates TRAF6.
* TRAF6 activates the complex of MAP3K7 + TAB1 + TAB2.
* The complex of MAP3K7 + TAB1 + TAB2 activates CHUK/IKBKB/IKBKG.
* The complex of MAP3K7 + TAB1 + TAB2 indirectly activates MAPK1/MAPK3, MAPK13 group (MAPK13, MAPK14, MAPK11, MAPK12) and MAPK9/MAPK8/MAPK10.
* MAPK13 group activates FOS/JUN.
* FOS/JUN induces expression of TNF.
* NFKB1/RELA induces expression of IFNB1 and TNF.
* TBK1 activates IRF3 by phosphorylation.
* IRF3 induces expression of IFNB1, SAMHD1 and BST2.
* TNF activates TNFRSF1A.
* TNFRSF1A activates the complex of RIPK1 + TRADD + TRAF5 and the complex of FADD + TRADD.
* The complex of FADD + TRADD activates CASP8.
* CASP8 activates CASP3 and BID.
* BID activates BAX and BAK1.
* The complex of RIPK1 + TRADD + TRAF5 + TRAF2 activates CHUK/IKBKB/IKBKG, MAP2K3/MAP2K6 and MAP2K7.
* MAP2K7 activates MAPK9/MAPK8/MAPK10 by phosphorylation.
* MAPK9/MAPK8/MAPK10 activates FOS/JUN.
* MAP2K3/MAP2K6 activates MAPK13 group by phosphorylation.
* FASLG activates FAS.
* FAS activates the complex of FADD + TRADD.
* BAD inhibits BCL2.
* BCL2 inhibits BAX and BAK1.
* CASP9 activates CASP3.
* The complex of CUL4A/CUL4B + DDB1 + DCAF1 indirectly activates ATM/ATR.
* ATM/ATR activates CHEK1 by phosphorylation.
* CHEK1 activates WEE1/WEE2 by phosphorylation.
* WEE1/WEE2 inhibits CDK1 by phosphorylation.
* CD3G/CD3D/CD247 indirectly inhibits FASLG.
* The complex of TAP1/TAP2 + TAPBP binds the complex of PDIA3 + CALR/144222241 [CALR].

Genes
* PIK3CB (144225483): phosphatidylinositol-4,5-bisphosphate 3-kinase catalytic subunit alpha/beta/delta [K00922; EC 2.7.1.153]
* PIK3CD (144231399): phosphatidylinositol-4,5-bisphosphate 3-kinase catalytic subunit alpha/beta/delta [K00922; EC 2.7.1.153]
* PIK3CA (144236923): phosphatidylinositol-4,5-bisphosphate 3-kinase catalytic subunit alpha/beta/delta [K00922; EC 2.7.1.153]
* PLCG1 (144243748): phosphatidylinositol phospholipase C, gamma-1 [K01116; EC 3.1.4.11]
* CDK1 (144236500): cyclin-dependent kinase 1 [K02087; EC 2.7.11.22, 2.7.11.23]
* BAD (144227929): Bcl-2-antagonist of cell death [K02158]
* BAX (144217673): apoptosis regulator BAX [K02159]
* BCL2 (144242671): apoptosis regulator Bcl-2 [K02161]
* CALML4 (144217103): calmodulin [K02183]
* CALM3 (144217460): calmodulin [K02183]
* CALM2 (144219222): calmodulin [K02183]
* 144226929: calmodulin [K02183]
* 144226930: calmodulin [K02183]
* 144237282: calmodulin [K02183]
* CALM1 (144245546): calmodulin [K02183]
* CASP3 (144229922): caspase 3 [K02187; EC 3.4.22.56]
* CHEK1 (144225398): serine/threonine-protein kinase CHEK1 [K02216; EC 2.7.11.1]
* FADD (144233556): FAS-associated death domain protein [K02373]
* NFKB1 (144224662): nuclear factor NF-kappa-B p105 subunit [K02580]
* PIK3R3 (144221580): phosphoinositide-3-kinase regulatory subunit alpha/beta/delta [K02649]
* PIK3R1 (144239466): phosphoinositide-3-kinase regulatory subunit alpha/beta/delta [K02649]
* PIK3R2 (144242202): phosphoinositide-3-kinase regulatory subunit alpha/beta/delta [K02649]
* PRKCA (144244983): classical protein kinase C alpha type [K02677; EC 2.7.11.13]
* HRAS (144239339): GTPase HRas [K02833]
* RIPK1 (144236404): receptor-interacting serine/threonine-protein kinase 1 [K02861; EC 2.7.11.1]
* SKP1 (144235193): S-phase kinase-associated protein 1 [K03094]
* TNF (144228961): tumor necrosis factor superfamily, member 2 [K03156]
* TNFRSF1A (144227507): tumor necrosis factor receptor superfamily member 1A [K03158]
* TRADD (144224495): tumor necrosis factor receptor type 1-associated DEATH domain protein [K03171]
* TRAF2 (144237367): TNF receptor-associated factor 2 [K03173; EC 2.3.2.27]
* TRAF6 (144242511): TNF receptor-associated factor 6 [K03175; EC 2.3.2.27]
* CUL1 (144242985): cullin 1 [K03347]
* BTRC (144218448): F-box and WD-40 domain protein 1/11 [K03362]
* FBXW11 (144225997): F-box and WD-40 domain protein 1/11 [K03362]
* RBX1 (144226486): E3 ubiquitin-protein ligase RBX1 [K03868; EC 2.3.2.32]
* 144238406: E3 ubiquitin-protein ligase RBX1 [K03868; EC 2.3.2.32]
* ELOC (144221936): elongin-C [K03872]
* ELOB (144230430): elongin-B [K03873]
* 144242390: C-C chemokine receptor type 5 [K04180]
* CXCR4 (144218042): C-X-C chemokine receptor type 4 [K04189]
* PPP3CA (144224658): serine/threonine-protein phosphatase 2B catalytic subunit [K04348; EC 3.1.3.16]
* PPP3CC (144233618): serine/threonine-protein phosphatase 2B catalytic subunit [K04348; EC 3.1.3.16]
* PPP3CB (144243594): serine/threonine-protein phosphatase 2B catalytic subunit [K04348; EC 3.1.3.16]
* RAF1 (144221159): RAF proto-oncogene serine/threonine-protein kinase [K04366; EC 2.7.11.1]
* MAP2K1 (144217272): mitogen-activated protein kinase kinase 1 [K04368; EC 2.7.12.2]
* MAP2K2 (144216943): mitogen-activated protein kinase kinase 2 [K04369; EC 2.7.12.2]
* MAPK1 (144216498): mitogen-activated protein kinase 1/3 [K04371; EC 2.7.11.24]
* MAPK3 (144228564): mitogen-activated protein kinase 1/3 [K04371; EC 2.7.11.24]
* FOS (144220477): proto-oncogene protein c-fos [K04379]
* FASLG (144224910): tumor necrosis factor ligand superfamily member 6 [K04389]
* FAS (144221418): tumor necrosis factor receptor superfamily member 6 [K04390]
* RAC1 (144227158): Ras-related C3 botulinum toxin substrate 1 [K04392]
* CASP8 (144217868): caspase 8 [K04398; EC 3.4.22.61]
* CASP9 (144241275): caspase 9 [K04399; EC 3.4.22.62]
* TAB1 (144226509): TAK1-binding protein 1 [K04403]
* TAB2 (144241456): TAK1-binding protein 2 [K04404]
* PAK2 (144234371): p21-activated kinase 2 [K04410; EC 2.7.11.1]
* MAP3K7 (144220112): mitogen-activated protein kinase kinase kinase 7 [K04427; EC 2.7.11.25]
* MAP2K7 (144216387): mitogen-activated protein kinase kinase 7 [K04431; EC 2.7.12.2]
* MAP2K3 (144217090): mitogen-activated protein kinase kinase 3 [K04432; EC 2.7.12.2]
* MAP2K6 (144244955): mitogen-activated protein kinase kinase 6 [K04433; EC 2.7.12.2]
* CRKL (144216518): C-crk adapter molecule crk [K04438]
* CRK (144219738): C-crk adapter molecule crk [K04438]
* MAPK9 (144216810): mitogen-activated protein kinase 8/9/10 (c-Jun N-terminal kinase) [K04440; EC 2.7.11.24]
* MAPK8 (144217028): mitogen-activated protein kinase 8/9/10 (c-Jun N-terminal kinase) [K04440; EC 2.7.11.24]
* MAPK10 (144232328): mitogen-activated protein kinase 8/9/10 (c-Jun N-terminal kinase) [K04440; EC 2.7.11.24]
* MAPK13 (144224078): p38 MAP kinase [K04441; EC 2.7.11.24]
* MAPK14 (144224079): p38 MAP kinase [K04441; EC 2.7.11.24]
* MAPK11 (144226432): p38 MAP kinase [K04441; EC 2.7.11.24]
* MAPK12 (144226613): p38 MAP kinase [K04441; EC 2.7.11.24]
* NFATC1 (144222193): nuclear factor of activated T-cells, cytoplasmic 1 [K04446]
* JUN (144234782): transcription factor AP-1 [K04448]
* AKT3 (144229726): RAC serine/threonine-protein kinase [K04456; EC 2.7.11.1]
* AKT2 (144239761): RAC serine/threonine-protein kinase [K04456; EC 2.7.11.1]
* AKT1 (144241842): RAC serine/threonine-protein kinase [K04456; EC 2.7.11.1]
* CHUK (144243624): inhibitor of nuclear factor kappa-B kinase subunit alpha [K04467; EC 2.7.11.10]
* GNB1 (144231433): guanine nucleotide-binding protein G(I)/G(S)/G(T) subunit beta-1 [K04536]
* GNB5 (144231827): guanine nucleotide-binding protein subunit beta-5 [K04539]
* GNG3 (144227889): guanine nucleotide-binding protein G(I)/G(S)/G(O) subunit gamma-3 [K04540]
* GNG4 (144221256): guanine nucleotide-binding protein G(I)/G(S)/G(O) subunit gamma-4 [K04541]
* GNG5 (144237445): guanine nucleotide-binding protein G(I)/G(S)/G(O) subunit gamma-5 [K04542]
* 144240989: guanine nucleotide-binding protein G(I)/G(S)/G(O) subunit gamma-5 [K04542]
* GNG7 (144228686): guanine nucleotide-binding protein G(I)/G(S)/G(O) subunit gamma-7 [K04543]
* GNG10 (144236235): guanine nucleotide-binding protein G(I)/G(S)/G(O) subunit gamma-10 [K04545]
* GNG11 (144232504): guanine nucleotide-binding protein G(I)/G(S)/G(O) subunit gamma-11 [K04546]
* GNGT2 (144242084): guanine nucleotide-binding protein G(I)/G(S)/G(O) subunit gamma-T2 [K04549]
* BCL2L1 (144235751): Bcl-2-like 1 (apoptosis regulator Bcl-X) [K04570]
* GNAI1 (144218587): guanine nucleotide-binding protein G(i) subunit alpha [K04630]
* GNAI3 (144232748): guanine nucleotide-binding protein G(i) subunit alpha [K04630]
* GNAI2 (144242191): guanine nucleotide-binding protein G(i) subunit alpha [K04630]
* 144227671: guanine nucleotide-binding protein G(q) subunit alpha [K04634]
* GNA11 (144218920): guanine nucleotide-binding protein subunit alpha-11 [K04635]
* RPS6KB1 (144216295): ribosomal protein S6 kinase beta [K04688; EC 2.7.11.1]
* RPS6KB2 (144237705): ribosomal protein S6 kinase beta [K04688; EC 2.7.11.1]
* BID (144227563): BH3 interacting domain death agonist [K04726]
* ATM (144242478): serine-protein kinase ATM [K04728; EC 2.7.11.1]
* MYD88 (144239840): myeloid differentiation primary response protein MyD88 [K04729]
* IRAK1 (144236008): interleukin-1 receptor-associated kinase 1 [K04730; EC 2.7.11.1]
* IRAK4 (144222687): interleukin-1 receptor-associated kinase 4 [K04733; EC 2.7.11.1]
* NFKBIA (144235642): NF-kappa-B inhibitor alpha [K04734]
* RELA (144227977): transcription factor p65 [K04735]
* ITPR1 (144231304): inositol 1,4,5-triphosphate receptor type 1 [K04958]
* ITPR2 (144240273): inositol 1,4,5-triphosphate receptor type 2 [K04959]
* TNFRSF1B (144231367): tumor necrosis factor receptor superfamily member 1B [K05141]
* TBK1 (144240786): TANK-binding kinase 1 [K05410; EC 2.7.11.10]
* IRF3 (144217790): interferon regulatory factor 3 [K05411]
* IFNB1 (144240365): interferon beta [K05415]
* TAP1 (144223992): ATP-binding cassette, subfamily B (MDR/TAP), member 2 [K05653; EC 7.4.2.14]
* TAP2 (144223994): ATP-binding cassette, subfamily B (MDR/TAP), member 3 [K05654; EC 7.4.2.14]
* PTK2 (144219889): focal adhesion kinase 1 [K05725; EC 2.7.10.2]
* PAK3 (144241824): p21-activated kinase 3 [K05733; EC 2.7.11.1]
* PAK6 (144231980): p21-activated kinase 6 [K05735; EC 2.7.11.1]
* LIMK1 (144242867): LIM domain kinase 1 [K05743; EC 2.7.11.1]
* LIMK2 (144229516): LIM domain kinase 2 [K05744; EC 2.7.11.1]
* PXN (144233185): paxillin [K05760]
* CFL1 (144227985): cofilin [K05765]
* CFL2 (144235655): cofilin [K05765]
* PLCG2 (144223356): phosphatidylinositol phospholipase C, gamma-2 [K05859; EC 3.1.4.11]
* CCNB1 (144239489): G2/mitotic-specific cyclin-B1 [K05868]
* PTK2B (144234254): focal adhesion kinase 2 [K05871; EC 2.7.10.2]
* PPP3R2 (144221751): serine/threonine-protein phosphatase 2B regulatory subunit [K06268]
* PPP3R1 (144233458): serine/threonine-protein phosphatase 2B regulatory subunit [K06268]
* CD3D (144242374): T-cell surface glycoprotein CD3 delta chain [K06450]
* CD3G (144242367): T-cell surface glycoprotein CD3 gamma chain [K06452]
* CD247 (144229709): CD3Z antigen, zeta polypeptide [K06453]
* CD4 (144227479): T-cell surface glycoprotein CD4 [K06454]
* WEE1 (144235582): wee1-like protein kinase [K06632; EC 2.7.11.1]
* WEE2 (144245695): wee1-like protein kinase [K06632; EC 2.7.11.1]
* ATR (144225504): serine/threonine-protein kinase ATR [K06640; EC 2.7.11.1]
* BST2 (144242388): bone marrow stromal cell antigen 2 [K06731]
* MTOR (144231382): serine/threonine-protein kinase mTOR [K07203; EC 2.7.11.1]
* IKBKB (144239110): inhibitor of nuclear factor kappa-B kinase subunit beta [K07209; EC 2.7.11.10]
* IKBKG (144229648): inhibitor of nuclear factor kappa-B kinase subunit gamma [K07210]
* GNB3 (144227472): guanine nucleotide-binding protein G(I)/G(S)/G(T) subunit beta-3 [K07825]
* KRAS (144240285): GTPase KRas [K07827]
* NRAS (144233955): GTPase NRas [K07828]
* RAC2 (144229951): Ras-related C3 botulinum toxin substrate 2 [K07860]
* B2M (144231880): beta-2-microglobulin [K08055]
* PDIA3 (144231896): protein disulfide-isomerase A3 [K08056; EC 5.3.4.1]
* 144222241: calreticulin [K08057]
* CALR (144232793): calreticulin [K08057]
* TAPBP (144224020): TAP binding protein (tapasin) [K08058]
* TRAF5 (144230841): TNF receptor-associated factor 5 [K09849]
* 144237253: toll-like receptor 2 [K10159]
* CUL4A (144223224): cullin 4 [K10609]
* CUL4B (144225111): cullin 4 [K10609]
* DDB1 (144218918): DNA damage-binding protein 1 [K10610]
* CUL5 (144242468): cullin 5 [K10612]
* DCAF1 (144230997): DDB1- and CUL4-associated factor 1 [K11789; EC 2.7.11.1]
* AP1G1 (144225180): AP-1 complex subunit gamma-1 [K12391]
* AP1G2 (144236739): AP-1 complex subunit gamma-1 [K12391]
* AP1B1 (144229547): AP-1 complex subunit beta-1 [K12392]
* AP1S2 (144229612): AP-1 complex subunit sigma 1/2 [K12394]
* AP1S1 (144242802): AP-1 complex subunit sigma 1/2 [K12394]
* AP1S3 (144218638): AP-1 complex subunit sigma-3 [K12395]
* BAK1 (144223972): Bcl-2 homologous antagonist/killer [K14021]
* NFATC2 (144243250): nuclear factor of activated T-cells, cytoplasmic 2 [K17332]
* NFATC3 (144224569): nuclear factor of activated T-cells, cytoplasmic 3 [K17333]
* NFATC4 (144236774): nuclear factor of activated T-cells, cytoplasmic 4 [K17334]
* PRKCB (144228651): classical protein kinase C beta type [K19662; EC 2.7.11.13]
* PRKCG (144225799): classical protein kinase C gamma type [K19663; EC 2.7.11.13]
* CCNB2 (144216072): G2/mitotic-specific cyclin-B2 [K21770]
* CCNB3 (144222542): G2/mitotic-specific cyclin-B3 [K21771]
* SAMHD1 (144243715): deoxynucleoside triphosphate triphosphohydrolase SAMHD1 [K22544; EC 3.1.5.-]
